EMBL GEMs Candidatus Protochlamydia naegleriophila KNic: Arginine and proline metabolism
Organism: Candidatus Protochlamydia naegleriophila KNic
15 reactions and 11 genes.
The model file names no subsystems; reactions are grouped by the subsystem or pathway that their identifiers have in BiGG, VMH, KEGG or MetaCyc, so a group may be only a fragment of its pathway.

1. 4-aminobutyrate transaminase (ABTA), EC 2.6.1.19
   4-Aminobutanoate + 2-Oxoglutarate → L-Glutamate + Succinic semialdehyde  (cytosol)
   Genes: WP_059060533.1 or WP_059061300.1

2. Acetylornithine transaminase (ACOTA), EC 2.6.1.11
   N2-Acetyl-L-ornithine + 2-Oxoglutarate ⇌ N-Acetyl-L-glutamate 5-semialdehyde + L-Glutamate  (cytosol)
   Genes: WP_059061300.1

3. Glutamate 5-kinase (GLU5K), EC 2.7.2.11
   ATP + L-Glutamate → ADP + L-Glutamate 5-phosphate  (cytosol)
   Genes: WP_032125261.1

4. Glutamate-5-semialdehyde dehydrogenase (G5SD), EC 1.2.1.41
   L-Glutamate 5-phosphate + H+ + NADPH → L-Glutamate 5-semialdehyde + NADP+ + Phosphate  (cytosol)
   Genes: WP_059060356.1

5. Arginine decarboxylase (ARGDC), EC 4.1.1.19
   L-Arginine + H+ → Agmatine + CO2  (cytosol)
   Genes: WP_059060838.1

6. Arginine succinyltransferase (AST), EC 2.3.1.109
   L-Arginine + Succinyl-CoA → CoA + H+ + N2-Succinyl-L-arginine  (cytosol)
   Genes: WP_051981713.1

7. Succinylarginine dihydrolase (SADH), EC 3.5.3.23
   2 H+ + 2 H2O + N2-Succinyl-L-arginine → CO2 + 2 Ammonium + N2-Succinyl-L-ornithine  (cytosol)
   Genes: WP_059061300.1 or WP_079992865.1

8. Succinylornithine transaminase (SOTA), EC 2.6.1.81
   2-Oxoglutarate + N2-Succinyl-L-ornithine → L-Glutamate + N2-Succinyl-L-glutamate 5-semialdehyde  (cytosol)
   Genes: WP_059061300.1 or WP_079992865.1

9. Succinylglutamic semialdehyde dehydrogenase (SGSAD), EC 1.2.1.71
   H2O + NAD+ + N2-Succinyl-L-glutamate 5-semialdehyde → 2 H+ + NADH + N2-Succinyl-L-glutamate  (cytosol)
   Genes: WP_059061301.1

10. Succinylglutamate desuccinylase (SGDS), EC 3.5.1.96
   H2O + N2-Succinyl-L-glutamate → L-Glutamate + Succinate  (cytosol)

11. Ornithine cyclodeaminase (ORNCD), EC 4.3.1.12
   Ornithine → Ammonium + L-Proline  (cytosol)
   Genes: WP_059062174.1

12. Proline dehydrogenase (PROD2), EC 1.5.99.8
   FAD + L-Proline → 1-Pyrroline-5-carboxylate + FADH2 + H+  (cytosol)
   Genes: WP_059062147.1

13. 1-pyrroline-5-carboxylate dehydrogenase (P5CD), EC 1.5.1.12
   1-Pyrroline-5-carboxylate + 2 H2O + NAD+ → L-Glutamate + H+ + NADH  (cytosol)
   Genes: WP_059062147.1

14. Pyrroline-5-carboxylate reductase (P5CR), EC 1.5.1.2
   1-Pyrroline-5-carboxylate + 2 H+ + NADPH → NADP+ + L-Proline  (cytosol)
   Genes: WP_059060354.1

15. Putrescine Transaminase (PTRCTA), EC 2.6.1.82
   2-Oxoglutarate + Putrescine → 4-Aminobutanal + L-Glutamate  (cytosol)
   Genes: WP_059061300.1